EMBL GEMs Riemerella columbina DSM 16469: Reactions with no subsystem
Organism: Riemerella columbina DSM 16469
13 reactions and 7 genes.

1. Arsenate reductase (thioredoxin) (ASR2), EC 1.20.4.4
   Arsenate + Reduced thioredoxin => Arsenite + H2O + Oxidized thioredoxin  (cytosol)

2. Oxygen Independent coproporphyrinogen-III oxidase (CPPPGOAN2_1)
   2 S-Adenosyl-L-methionine + Coproporphyrinogen III + 2 NADPH + 2 Ferredoxin (oxidized form 4:2) => 2 CO2 + 2 5'-Deoxyadenosine + 2 H+ + 2 L-Methionine + 2 NADP+ + Protoporphyrinogen IX + 2 Ferredoxin (reduced form 4:2)  (cytosol)
   Genes: WP_083917655.1

3. Biomass reaction (Growth)
   0.000215957 10-Formyltetrahydrofolate + 0.497466 L-Alanine + 0.000215957 S-Adenosyl-L-methionine + 0.286451 L-Arginine + 0.233442 L-Asparagine + 0.233442 L-Aspartate + 52.4155 ATP + 0.00504062 Calcium + 0.00504062 Chloride + 0.000557809 CoA + 9.68419e-05 Co2+ + 0.129292 CTP + 0.000686609 Cu2+ + 0.0886878 L-Cysteine + 0.0253397 DATP + 0.0261638 DCTP + 0.0261638 DGTP + 0.0253397 DTTP + 0.000215957 FAD + 0.00650293 Fe2+ + 0.00756142 Fe3+ + 0.254849 L-Glutamine + 0.254849 L-Glutamate + 0.59329 Glycine + 0.208303 GTP + 47.0666 H2O + 0.0917461 L-Histidine + 0.281354 L-Isoleucine + 0.189029 Potassium + 0.436303 L-Leucine + 0.332324 L-Lysine + 0.148832 L-Methionine + 0.00840103 Magnesium + 0.000215957 5,10-Methylenetetrahydrofolate + 0.000669178 Mn2+ + 9.68419e-05 Menaquinol 8 + 0.00177318 NAD+ + 0.000432883 NADP+ + 0.179414 L-Phenylalanine + 0.214074 L-Proline + 0.000215957 Pyridoxal 5'-phosphate + 0.000215957 Riboflavin + 0.208977 L-Serine + 0.004201 Sulfate + 0.000215957 5,6,7,8-Tetrahydrofolate + 0.000215957 Thiamine diphosphate + 0.245675 L-Threonine + 0.0550478 L-Tryptophan + 0.133541 L-Tyrosine + 0.0968419 Undecaprenyl-diphospho-N-acetylmuramoyl-(N-acetylglucosamine)-L-ala-D-glu-meso-2,6-diaminopimeloyl-D-ala-D-ala + 0.139553 UTP + 0.409798 L-Valine + 0.000330231 Zinc => 52.2462 ADP + 52.2462 H+ + 52.242 Phosphate + 0.749462 Diphosphate  (cytosol)

4. 3 hydroxyacyl CoA dehydratase  3 hydroxydodecanoyl CoA (ECOAH5_2)
   (S)-3-Hydroxydodecanoyl-CoA <=> H2O + Trans Dodec 2 enoyl CoA  (cytosol)

5. Glutathione peroxidase (GTHPe_1)
   Oxidized glutathione + 2 H2O <=> 2 Reduced glutathione + Hydrogen peroxide  (extracellular space)
   Genes: WP_018676544.1

6. 3 hydroxyacyl CoA dehydrogenase  acetoacetyl CoA (HACD1_2)
   Acetoacetyl-CoA + H+ + NADH <=> NAD+ + S 3 Hydroxybutyryl CoA  (cytosol)
   Genes: WP_018674516.1 or WP_018676503.1

7. 3 hydroxyacyl CoA dehydratase  3 hydroxybutanoyl CoA (ECOAH1_2)
   S 3 Hydroxybutyryl CoA <=> Crotonoyl-CoA + H2O  (cytosol)

8. 2-hydroxyhepta-2,4-diene-1,7-dioate isomerase (HHDDI_1)
   2-Hydroxyhepta-2-4-dienedioate <=> 2-Oxohept-3-ene-1,7-dioate  (cytosol)

9. Hydroxymethylglutaryl CoA synthase (ir) (HMGCOASi), EC 2.3.3.10
   Acetoacetyl-CoA + Acetyl-CoA + H2O => CoA + H+ + Hydroxymethylglutaryl CoA  (cytosol)

10. Hydroxymethylglutaryl CoA reductase (ir) (HMGCOARi), EC 1.1.1.34
   2 H+ + 2 NADPH + Hydroxymethylglutaryl CoA => CoA + 2 NADP+ + R Mevalonate  (cytosol)
   Genes: WP_018675094.1

11. Phosphoglycerate kinase (PGK_1)
   3-Phospho-D-glyceroyl phosphate + ADP <=> 3-Phospho-D-glycerate + ATP  (cytosol)
   Genes: WP_018675214.1

12. Phosphoglycerate mutase (PGM_1), EC 5.4.2.12
   3-Phospho-D-glycerate <=> D-Glycerate 2-phosphate  (cytosol)
   Genes: WP_018674426.1

13. SCYSSL (SCYSSL_1)
   2 Reduced glutathione + S-Sulfo-L-cysteine <=> L-Cysteine + Oxidized glutathione + H+ + Sulfite  (cytosol)

Genes: WP_083917655.1, WP_018676544.1, WP_018674516.1, WP_018676503.1, WP_018675094.1, WP_018675214.1, WP_018674426.1